Folate transport and metabolism - Xanthomonas sontii
KEGG pathway xso04981
Organism: Xanthomonas sontii (Prokaryotes > Bacteria > other Gammaproteobacteria > Xanthomonas)
Projected from a reference pathway through KEGG orthologs, so not all of it need apply to this organism.
Only part of this genome's gene assignments is listed here.
Class: Organismal Systems > Digestive system

[Genes]
  mmuM (RAB70_18005): homocysteine S-methyltransferase [K00547; EC 2.1.1.10]
  glyA (RAB70_21120): glycine hydroxymethyltransferase [K00600; EC 2.1.2.1]
